L-threonine degradation via oxydo-reductase pathway in Metabacillus lacus

Class: Amino-acid degradation. Proteins placed by automatic annotation (unreviewed entries).

Sub-pathway: glycine from L-threonine
Step 1 of 2: L-threonine 3-dehydrogenase (EC 1.1.1.103). Genes: tdh (GJU40_00640, A0A7X2IW24)
  L-threonine + NAD(+) = (2S)-2-amino-3-oxobutanoate + NADH + H(+) [RHEA:13161]
